MapMan bin: Protein modification > phosphorylation > AGC protein kinase superfamily > protein kinase (MAST)
Species: Gossypium hirsutum
Database: MapMan bin assignment (PLAZA 5.0)
Identifier: 18.4.6.1
Parent bin: Protein modification > phosphorylation > AGC protein kinase superfamily

Genes assigned to this bin (9):
- Gohir.D09G169800
- Gohir.A09G175100
- Gohir.D09G046100
- Gohir.A05G195400
- Gohir.A11G002700
- Gohir.D11G002300
- Gohir.A09G044800
- Gohir.D09G169957
- Gohir.D05G198600
